Organism: Raphanus sativus
Source: PlantRegMap
Method: promoter motif matches that lie in conserved elements or pass the FunTFBS conservation filter

Targets with a functional binding site (FunTFBS) (84):
Rsa1.0_00009.1_g00041.1, Rsa1.0_00009.1_g00042.1, Rsa1.0_00015.1_g00022.1, Rsa1.0_00101.1_g00048.1, Rsa1.0_00101.1_g00049.1, Rsa1.0_00117.1_g00008.1, Rsa1.0_00124.1_g00030.1, Rsa1.0_00139.1_g00027.1, Rsa1.0_00161.1_g00008.1, Rsa1.0_00161.1_g00009.1, Rsa1.0_00183.1_g00005.1, Rsa1.0_00212.1_g00004.1, Rsa1.0_00213.1_g00006.1, Rsa1.0_00215.1_g00016.1, Rsa1.0_00221.1_g00002.1, Rsa1.0_00243.1_g00003.1, Rsa1.0_00248.1_g00011.1, Rsa1.0_00248.1_g00012.1, Rsa1.0_00258.1_g00010.1, Rsa1.0_00269.1_g00015.1, Rsa1.0_00301.1_g00017.1, Rsa1.0_00324.1_g00004.1, Rsa1.0_00324.1_g00020.1, Rsa1.0_00392.1_g00011.1, Rsa1.0_00396.1_g00021.1,
Rsa1.0_00454.1_g00012.1, Rsa1.0_00469.1_g00011.1, Rsa1.0_00502.1_g00013.1, Rsa1.0_00575.1_g00010.1, Rsa1.0_00576.1_g00016.1, Rsa1.0_00576.1_g00017.1, Rsa1.0_00604.1_g00015.1, Rsa1.0_00604.1_g00016.1, Rsa1.0_00623.1_g00010.1, Rsa1.0_00636.1_g00009.1, Rsa1.0_00636.1_g00010.1, Rsa1.0_00642.1_g00006.1, Rsa1.0_00644.1_g00003.1, Rsa1.0_00661.1_g00008.1, Rsa1.0_00699.1_g00003.1, Rsa1.0_00730.1_g00003.1, Rsa1.0_00730.1_g00004.1, Rsa1.0_00851.1_g00010.1, Rsa1.0_00994.1_g00002.1, Rsa1.0_01019.1_g00001.1, Rsa1.0_01146.1_g00019.1, Rsa1.0_01185.1_g00003.1, Rsa1.0_01185.1_g00004.1, Rsa1.0_01448.1_g00003.1, Rsa1.0_01529.1_g00003.1,
Rsa1.0_01530.1_g00008.1, Rsa1.0_01553.1_g00001.1, Rsa1.0_01717.1_g00007.1, Rsa1.0_01867.1_g00007.1, Rsa1.0_01867.1_g00008.1, Rsa1.0_02226.1_g00001.1, Rsa1.0_02300.1_g00004.1, Rsa1.0_02319.1_g00005.1, Rsa1.0_02432.1_g00005.1, Rsa1.0_02474.1_g00005.1, Rsa1.0_02536.1_g00002.1, Rsa1.0_02573.1_g00003.1, Rsa1.0_02673.1_g00007.1, Rsa1.0_02800.1_g00002.1, Rsa1.0_02996.1_g00004.1, Rsa1.0_03022.1_g00002.1, Rsa1.0_03028.1_g00002.1, Rsa1.0_03194.1_g00005.1, Rsa1.0_03249.1_g00008.1, Rsa1.0_03355.1_g00003.1, Rsa1.0_03463.1_g00005.1, Rsa1.0_03562.1_g00003.1, Rsa1.0_03962.1_g00003.1, Rsa1.0_04081.1_g00003.1, Rsa1.0_05239.1_g00003.1,
Rsa1.0_05293.1_g00006.1, Rsa1.0_05321.1_g00002.1, Rsa1.0_05393.1_g00002.1, Rsa1.0_05544.1_g00003.1, Rsa1.0_05699.1_g00001.1, Rsa1.0_05749.1_g00003.1, Rsa1.0_06102.1_g00001.1, Rsa1.0_06113.1_g00002.1, Rsa1.0_06784.1_g00002.1

Targets with a motif in a conserved element (293):
Rsa1.0_00677.1_g00009.1, Rsa1.0_00195.1_g00026.1, Rsa1.0_02655.1_g00005.1, Rsa1.0_03375.1_g00002.1, Rsa1.0_00037.1_g00028.1, Rsa1.0_01077.1_g00004.1, Rsa1.0_03393.1_g00004.1, Rsa1.0_00016.1_g00067.1, Rsa1.0_00273.1_g00039.1, Rsa1.0_01129.1_g00005.1, Rsa1.0_00168.1_g00012.1, Rsa1.0_00040.1_g00067.1, Rsa1.0_00978.1_g00012.1, Rsa1.0_00253.1_g00006.1, Rsa1.0_03387.1_g00004.1, Rsa1.0_00107.1_g00039.1, Rsa1.0_00354.1_g00011.1, Rsa1.0_00178.1_g00021.1, Rsa1.0_01668.1_g00002.1, Rsa1.0_01076.1_g00009.1, Rsa1.0_00516.1_g00017.1, Rsa1.0_00893.1_g00007.1, Rsa1.0_00263.1_g00005.1, Rsa1.0_00038.1_g00027.1, Rsa1.0_00007.1_g00006.1,
Rsa1.0_00291.1_g00011.1, Rsa1.0_01076.1_g00010.1, Rsa1.0_00294.1_g00016.1, Rsa1.0_02532.1_g00009.1, Rsa1.0_02401.1_g00003.1, Rsa1.0_00336.1_g00002.1, Rsa1.0_00178.1_g00022.1, Rsa1.0_00897.1_g00002.1, Rsa1.0_00384.1_g00006.1, Rsa1.0_00078.1_g00016.1, Rsa1.0_02854.1_g00004.1, Rsa1.0_06123.1_g00002.1, Rsa1.0_00212.1_g00011.1, Rsa1.0_02884.1_g00004.1, Rsa1.0_00645.1_g00008.1, Rsa1.0_06141.1_g00003.1, Rsa1.0_04010.1_g00001.1, Rsa1.0_01186.1_g00008.1, Rsa1.0_01270.1_g00004.1, Rsa1.0_02605.1_g00009.1, Rsa1.0_00816.1_g00016.1, Rsa1.0_01151.1_g00002.1, Rsa1.0_00178.1_g00028.1, Rsa1.0_00578.1_g00002.1, Rsa1.0_00058.1_g00025.1,
Rsa1.0_00040.1_g00066.1, Rsa1.0_01753.1_g00009.1, Rsa1.0_04288.1_g00005.1, Rsa1.0_00044.1_g00050.1, Rsa1.0_00380.1_g00022.1, Rsa1.0_00915.1_g00013.1, Rsa1.0_04863.1_g00003.1, Rsa1.0_00131.1_g00017.1, Rsa1.0_00935.1_g00007.1, Rsa1.0_02467.1_g00005.1, Rsa1.0_00502.1_g00010.1, Rsa1.0_01768.1_g00008.1, Rsa1.0_00124.1_g00036.1, Rsa1.0_03959.1_g00003.1, Rsa1.0_00503.1_g00016.1, Rsa1.0_00441.1_g00006.1, Rsa1.0_00216.1_g00010.1, Rsa1.0_00203.1_g00012.1, Rsa1.0_02471.1_g00003.1, Rsa1.0_00253.1_g00031.1, Rsa1.0_00196.1_g00006.1, Rsa1.0_00427.1_g00013.1, Rsa1.0_01951.1_g00005.1, Rsa1.0_01480.1_g00006.1, Rsa1.0_01779.1_g00004.1,
Rsa1.0_03878.1_g00006.1, Rsa1.0_01350.1_g00001.1, Rsa1.0_00273.1_g00009.1, Rsa1.0_00484.1_g00011.1, Rsa1.0_00078.1_g00005.1, Rsa1.0_00100.1_g00039.1, Rsa1.0_02201.1_g00006.1, Rsa1.0_00937.1_g00001.1, Rsa1.0_05488.1_g00002.1, Rsa1.0_01004.1_g00011.1, Rsa1.0_00439.1_g00016.1, Rsa1.0_00160.1_g00011.1, Rsa1.0_01476.1_g00012.1, Rsa1.0_00447.1_g00010.1, Rsa1.0_00720.1_g00013.1, Rsa1.0_00173.1_g00020.1, Rsa1.0_01077.1_g00003.1, Rsa1.0_00073.1_g00011.1, Rsa1.0_02008.1_g00006.1, Rsa1.0_00291.1_g00008.1, Rsa1.0_01960.1_g00007.1, Rsa1.0_00018.1_g00034.1, Rsa1.0_00253.1_g00007.1, Rsa1.0_00079.1_g00038.1, Rsa1.0_05999.1_g00001.1,
Rsa1.0_04576.1_g00002.1, Rsa1.0_00569.1_g00013.1, Rsa1.0_04125.1_g00001.1, Rsa1.0_00145.1_g00031.1, Rsa1.0_00084.1_g00013.1, Rsa1.0_01545.1_g00008.1, Rsa1.0_00211.1_g00029.1, Rsa1.0_02165.1_g00002.1, Rsa1.0_03384.1_g00002.1, Rsa1.0_00589.1_g00031.1, Rsa1.0_05603.1_g00003.1, Rsa1.0_00714.1_g00005.1, Rsa1.0_00253.1_g00005.1, Rsa1.0_00786.1_g00005.1, Rsa1.0_02204.1_g00008.1, Rsa1.0_04986.1_g00002.1, Rsa1.0_00041.1_g00039.1, Rsa1.0_02202.1_g00003.1, Rsa1.0_00305.1_g00025.1, Rsa1.0_01899.1_g00003.1, Rsa1.0_01894.1_g00003.1, Rsa1.0_03043.1_g00002.1, Rsa1.0_03381.1_g00002.1, Rsa1.0_01629.1_g00003.1, Rsa1.0_03738.1_g00003.1,
Rsa1.0_01424.1_g00002.1, Rsa1.0_02074.1_g00005.1, Rsa1.0_03019.1_g00002.1, Rsa1.0_02949.1_g00001.1, Rsa1.0_00082.1_g00037.1, Rsa1.0_00037.1_g00021.1, Rsa1.0_02925.1_g00002.1, Rsa1.0_01545.1_g00003.1, Rsa1.0_00028.1_g00026.1, Rsa1.0_00018.1_g00013.1, Rsa1.0_00380.1_g00021.1, Rsa1.0_00711.1_g00002.1, Rsa1.0_01478.1_g00002.1, Rsa1.0_00342.1_g00005.1, Rsa1.0_01419.1_g00015.1, Rsa1.0_00093.1_g00033.1, Rsa1.0_00821.1_g00004.1, Rsa1.0_01028.1_g00011.1, Rsa1.0_00005.1_g00032.1, Rsa1.0_03598.1_g00003.1, Rsa1.0_02089.1_g00009.1, Rsa1.0_00018.1_g00049.1, Rsa1.0_00915.1_g00012.1, Rsa1.0_00035.1_g00005.1, Rsa1.0_00046.1_g00011.1,
Rsa1.0_01494.1_g00001.1, Rsa1.0_02181.1_g00004.1, Rsa1.0_00146.1_g00027.1, Rsa1.0_07996.1_g00003.1, Rsa1.0_01941.1_g00003.1, Rsa1.0_02275.1_g00001.1, Rsa1.0_02235.1_g00007.1, Rsa1.0_01144.1_g00005.1, Rsa1.0_02774.1_g00007.1, Rsa1.0_00131.1_g00016.1, Rsa1.0_02798.1_g00003.1, Rsa1.0_00974.1_g00010.1, Rsa1.0_03579.1_g00006.1, Rsa1.0_00182.1_g00016.1, Rsa1.0_06996.1_g00002.1, Rsa1.0_05019.1_g00002.1, Rsa1.0_01307.1_g00008.1, Rsa1.0_00897.1_g00011.1, Rsa1.0_00134.1_g00003.1, Rsa1.0_00264.1_g00014.1, Rsa1.0_06065.1_g00001.1, Rsa1.0_00844.1_g00006.1, Rsa1.0_00356.1_g00001.1, Rsa1.0_00417.1_g00021.1, Rsa1.0_01656.1_g00008.1,
Rsa1.0_01327.1_g00011.1, Rsa1.0_00782.1_g00008.1, Rsa1.0_00640.1_g00006.1, Rsa1.0_00078.1_g00006.1, Rsa1.0_02720.1_g00006.1, Rsa1.0_00026.1_g00041.1, Rsa1.0_00793.1_g00012.1, Rsa1.0_00064.1_g00040.1, Rsa1.0_01610.1_g00002.1, Rsa1.0_02580.1_g00005.1, Rsa1.0_00170.1_g00023.1, Rsa1.0_03976.1_g00002.1, Rsa1.0_06390.1_g00002.1, Rsa1.0_01104.1_g00015.1, Rsa1.0_00480.1_g00022.1, Rsa1.0_00413.1_g00004.1, Rsa1.0_00796.1_g00001.1, Rsa1.0_01589.1_g00002.1, Rsa1.0_00804.1_g00008.1, Rsa1.0_00445.1_g00009.1, Rsa1.0_00216.1_g00009.1, Rsa1.0_06772.1_g00003.1, Rsa1.0_00079.1_g00046.1, Rsa1.0_00199.1_g00022.1, Rsa1.0_04716.1_g00003.1,
Rsa1.0_00661.1_g00002.1, Rsa1.0_00335.1_g00023.1, Rsa1.0_02552.1_g00004.1, Rsa1.0_01237.1_g00003.1, Rsa1.0_04219.1_g00001.1, Rsa1.0_00980.1_g00010.1, Rsa1.0_00456.1_g00004.1, Rsa1.0_00119.1_g00023.1, Rsa1.0_02074.1_g00006.1, Rsa1.0_03188.1_g00002.1, Rsa1.0_07996.1_g00004.1, Rsa1.0_04576.1_g00001.1, Rsa1.0_03506.1_g00004.1, Rsa1.0_00036.1_g00033.1, Rsa1.0_00111.1_g00055.1, Rsa1.0_01048.1_g00008.1, Rsa1.0_00112.1_g00010.1, Rsa1.0_01327.1_g00012.1, Rsa1.0_00066.1_g00029.1, Rsa1.0_00670.1_g00003.1, Rsa1.0_00190.1_g00017.1, Rsa1.0_00088.1_g00002.1, Rsa1.0_00371.1_g00006.1, Rsa1.0_00380.1_g00018.1, Rsa1.0_05839.1_g00002.1,
Rsa1.0_02319.1_g00006.1, Rsa1.0_01578.1_g00008.1, Rsa1.0_05812.1_g00004.1, Rsa1.0_00113.1_g00010.1, Rsa1.0_03282.1_g00005.1, Rsa1.0_01951.1_g00006.1, Rsa1.0_00886.1_g00015.1, Rsa1.0_01400.1_g00007.1, Rsa1.0_00654.1_g00013.1, Rsa1.0_02854.1_g00003.1, Rsa1.0_01873.1_g00001.1, Rsa1.0_04411.1_g00007.1, Rsa1.0_03376.1_g00001.1, Rsa1.0_02853.1_g00007.1, Rsa1.0_00854.1_g00003.1, Rsa1.0_06343.1_g00003.1, Rsa1.0_00119.1_g00003.1, Rsa1.0_00036.1_g00034.1, Rsa1.0_00017.1_g00023.1, Rsa1.0_00040.1_g00003.1, Rsa1.0_00308.1_g00008.1, Rsa1.0_00532.1_g00001.1, Rsa1.0_00199.1_g00008.1, Rsa1.0_01578.1_g00007.1, Rsa1.0_00078.1_g00031.1,
Rsa1.0_03257.1_g00002.1, Rsa1.0_04854.1_g00002.1, Rsa1.0_04101.1_g00001.1, Rsa1.0_00998.1_g00008.1, Rsa1.0_00672.1_g00002.1, Rsa1.0_02754.1_g00003.1, Rsa1.0_00326.1_g00008.1, Rsa1.0_00250.1_g00017.1, Rsa1.0_06549.1_g00001.1, Rsa1.0_00453.1_g00013.1, Rsa1.0_02196.1_g00003.1, Rsa1.0_00087.1_g00017.1, Rsa1.0_00833.1_g00009.1, Rsa1.0_02109.1_g00005.1, Rsa1.0_01478.1_g00001.1, Rsa1.0_00088.1_g00001.1, Rsa1.0_00184.1_g00021.1, Rsa1.0_00294.1_g00017.1, Rsa1.0_00224.1_g00014.1, Rsa1.0_03009.1_g00002.1, Rsa1.0_00628.1_g00013.1, Rsa1.0_00253.1_g00004.1, Rsa1.0_03168.1_g00005.1, Rsa1.0_00026.1_g00056.1, Rsa1.0_00032.1_g00012.1,
Rsa1.0_00342.1_g00004.1, Rsa1.0_00442.1_g00017.1, Rsa1.0_04954.1_g00001.1, Rsa1.0_02246.1_g00005.1, Rsa1.0_00306.1_g00010.1, Rsa1.0_02719.1_g00003.1, Rsa1.0_00171.1_g00012.1, Rsa1.0_01209.1_g00010.1, Rsa1.0_00961.1_g00009.1, Rsa1.0_04288.1_g00003.1, Rsa1.0_00612.1_g00012.1, Rsa1.0_00755.1_g00004.1, Rsa1.0_00416.1_g00004.1, Rsa1.0_06524.1_g00002.1, Rsa1.0_00645.1_g00007.1, Rsa1.0_04197.1_g00005.1, Rsa1.0_05603.1_g00002.1, Rsa1.0_00456.1_g00006.1

Regulon: Rsa1.0_08862.1_g00001.1 targets
